Cell division > cell cycle organisation > sister chromatid separation > cohesin dissociation
Chenopodium quinoa, MapMan bin assignment (MapMan store resource 546)

Identifier: 13.2.5.4
Parent bin: Cell division > cell cycle organisation > sister chromatid separation
Child terms with annotated genes: Cell division > cell cycle organisation > sister chromatid separation > cohesin dissociation > centromeric cohesion protection factor (SGO) (2); Cell division > cell cycle organisation > sister chromatid separation > cohesin dissociation > separase (ESP1) (2)

Cell division > cell cycle organisation > sister chromatid separation > cohesin dissociation > centromeric cohesion protection factor (SGO) (2):
- aur62014958-ra
- aur62029178-ra

Cell division > cell cycle organisation > sister chromatid separation > cohesin dissociation > separase (ESP1) (2):
- aur62006068-ra
- aur62035559-ra
